Organism: Avicennia marina
Source: MapMan bin assignment (PLAZA 5.0)

Genes assigned to this bin (2):
- MSTRG.26936
- MSTRG.8583

MapMan bin: Cell cycle organisation > mitosis and meiosis > metaphase to anaphase transition > Anaphase-Promoting Complex/Cyclosome (APC/C)-dependent ubiquitination > activator protein (CDC20)
Identifier: 13.3.3.1.4
Parent bin: Cell cycle organisation > mitosis and meiosis > metaphase to anaphase transition > Anaphase-Promoting Complex/Cyclosome (APC/C)-dependent ubiquitination
